One subsystem of AGORA2 Bacillus fordii DSM 16014, a genome-scale metabolic model of Bacillus fordii DSM 16014, version 2.01: 172 reactions and 116 genes.

1. Demand for ATP, Cytosolic
   ATP + Water -> ADP + proton + hydrogenphosphate  (cytosol)
   MetaNetX MNXR892

2. DNA replication
   -> DNA replication  (cytosol)
   Genes: g.29556.CDS.161 and g.29556.CDS.2787 and (g.29556.CDS.4091 or g.29556.CDS.380) and g.29556.CDS.2062 and g.29556.CDS.1575 and (g.29556.CDS.1648 or g.29556.CDS.2538) and g.29556.CDS.1594 and unknown gene and g.29556.CDS.338 and g.29556.CDS.619 and g.29556.CDS.4691 and g.29556.CDS.3844 and g.29556.CDS.1185 and g.29556.CDS.4634 and g.29556.CDS.930 and g.29556.CDS.4713 and (g.29556.CDS.4740 or g.29556.CDS.17) and g.29556.CDS.862 and g.29556.CDS.1001 and g.29556.CDS.2953 and g.29556.CDS.147 and g.29556.CDS.1654 and g.29556.CDS.3904

3. Protein biosynthesis
   -> Protein biosynthesis  (cytosol)
   Genes: g.29556.CDS.1 and g.29556.CDS.451 and unknown gene and (g.29556.CDS.1666 or g.29556.CDS.2992 or g.29556.CDS.1440 or g.29556.CDS.2208 or g.29556.CDS.573 or g.29556.CDS.3030 or g.29556.CDS.2198) and g.29556.CDS.1242 and g.29556.CDS.549 and g.29556.CDS.384 and g.29556.CDS.99 and g.29556.CDS.917 and g.29556.CDS.4284 and g.29556.CDS.4639 and g.29556.CDS.3105 and g.29556.CDS.909 and g.29556.CDS.618 and g.29556.CDS.3264 and g.29556.CDS.864 and g.29556.CDS.474 and g.29556.CDS.722 and g.29556.CDS.1519 and g.29556.CDS.3415 and g.29556.CDS.4228 and g.29556.CDS.4246 and g.29556.CDS.566 and unknown gene and g.29556.CDS.1725 and g.29556.CDS.793 and g.29556.CDS.3354 and g.29556.CDS.3979 and g.29556.CDS.3785 and g.29556.CDS.1908 and g.29556.CDS.3307 and g.29556.CDS.585 and g.29556.CDS.480 and g.29556.CDS.643 and g.29556.CDS.730 and g.29556.CDS.64 and g.29556.CDS.665 and g.29556.CDS.360 and g.29556.CDS.4298 and g.29556.CDS.291 and g.29556.CDS.831 and g.29556.CDS.771 and g.29556.CDS.583 and g.29556.CDS.325 and g.29556.CDS.165 and g.29556.CDS.3936 and g.29556.CDS.1624 and g.29556.CDS.878 and g.29556.CDS.913 and g.29556.CDS.81 and g.29556.CDS.525 and g.29556.CDS.28 and g.29556.CDS.386 and g.29556.CDS.570 and g.29556.CDS.1432 and g.29556.CDS.4330 and g.29556.CDS.541 and g.29556.CDS.496 and g.29556.CDS.427 and g.29556.CDS.713 and g.29556.CDS.636 and g.29556.CDS.234 and g.29556.CDS.170 and g.29556.CDS.317 and g.29556.CDS.216 and unknown gene and g.29556.CDS.949 and g.29556.CDS.684 and g.29556.CDS.13 and g.29556.CDS.2617 and g.29556.CDS.4409 and g.29556.CDS.4514 and g.29556.CDS.4472 and g.29556.CDS.778 and unknown gene and g.29556.CDS.855 and g.29556.CDS.1157

4. RNA transcription
   -> RNA transcription  (cytosol)
   Genes: unknown gene and g.29556.CDS.206 and g.29556.CDS.711 and g.29556.CDS.3437 and g.29556.CDS.4157 and g.29556.CDS.2937 and g.29556.CDS.4598 and g.29556.CDS.849 and g.29556.CDS.1866 and g.29556.CDS.1338 and g.29556.CDS.4725 and g.29556.CDS.1637 and g.29556.CDS.4466

Boundary reactions, cytosol, leaves the system: 5-Methylthio-D-ribose; S-Adenosyl-4-methylthio-2-oxobutanoate; Sodium; Biotin; 5-Deoxyadenosine; L-homocysteine; teichuronic acid (GlcA + GalNac, 45 repeating unit); [ThiS protein].

Boundary reactions, cytosol, both ways: 4,5-dihydroxy-2,3-pentanedione; Produced biomass; Peptidoglycan polymer (n-1 subunits); Sulfur; Thiocarboxy-[ThiS protein].

Boundary reactions, extracellular space, both ways: 1,2-Diacyl-sn-glycerol (dioctadecanoyl, n-C18:0); meso-2,6-Diaminoheptanedioate; (3,4-dihydroxyphenyl)acetate; 3-Hydroxyphenylacetate; 3-methyl-2-oxopentanoate; 4-Aminobenzoate; 4-Amino-5-hydroxymethyl-2-methylpyrimidine; 4-hydroxybenzoate; 5-Fluorouracil; Citrate-Mg; Malonate; L-cysteate(1-); L-kynurenine; Acetate; Acetoacetate; N-acetyl-D-glucosamine; Adenosylcobalamin; 2-Oxoglutarate; D-alanine; L-alanine; L-alanyl-L-aspartate; L-alanyl-L-glutamine; L-alanyl-L-glutamate; L-alanylglycine; L-alanyl-L-histidine; L-alanyl-L-leucine; L-alanyl-L-threonine; Allantoin; L-arabinose; Arbutin; L-arginine; Arsenobetaine; arsenite; arsenate; Biotin; Butyrate; butanesulfonate; calcium(2+); Cob(I)alamin; Cob(II)alamin; Cadmium; L-cysteinylglycine; Choline; Chloride; Carbon dioxide; Co2+; chromate; cytosine; crotonobetaine; Cu2+; Gemcitabine; 2,2-Difluorodeoxyuridine; 5,6-Dihydro-5-fluorouracil; 2-deoxy-D-ribose; Ethanolamine; ethanesulfonate; 5-Fluorocytosine; Fe3+; Folate; D-Fructose; Fumarate; galactitol; D-Galacturonate; D-Glucosamine; gamma-butyrobetaine; glycolaldehyde; D-glucose; D-glucuronate; L-glutamine; L-glutamate; Glycine; Glycyl-L-asparagine; Glycyl-L-aspartate; glycine betaine; Glycerol 3-phosphate; Gly-Cys; Glycyl-L-glutamine; Glycyl-L-glutamate; Glycylleucine; Glycyl-L-methionine; Glycylphenylalanine; Glycylproline; Glycyl-L-tyrosine; Guanine; proton; Water; hexanesulfonate; Hg2+; L-histidine; Hypoxanthine; L-isoleucine; Indole; Isethionic acid; potassium; D-lactate; L-lactate; L-leucine; L-lysine; L-Lyxose; Maltose; D-Mannose; D-Methionine; L-methionine; L-methionyl-L-alanine; L-Methionine Sulfoxide; magnesium; Mn2+; D-Mannitol; Molybdate; 3-(n-Morpholino)Propanesulfonic Acid; Menaquinone 8; methanesulfonate; Sodium; Ammonium; Nitrate; O2; oxalate(2-); phenylacetate; Lead; L-phenylalanine; Protoheme; hydrogenphosphate; Pimelate; (R)-Pantothenate; Diphosphate; L-proline; Putrescine; Pyridoxamine; Pyridoxal; Pyridoxine; R406; R788 (Fostamatinib); Raffinose; D-ribose; Riboflavin; Salicin; D-glucitol; D-serine; L-serine; Siroheme; sulfate; Spermidine; Succinate; Sucrose; sulfoacetate; Taurine; Thiamin; Trehalose; L-tryptophan; uracil.

Boundary reactions, extracellular space, both ways: Urea; L-valine; Xanthine; aldehydo-D-xylose; Zinc.

Subsystem: Exchange/demand reaction